cuticular wax biosynthesis

Organism: Oryza rufipogon
Source: OrufipogonCyc enzyme list, placed on PMN pathways by enzyme name (computationally predicted pathway/genome database)

Reaction steps:
1. a very-long-chain fatty acyl-CoA + NADPH + H+ => a very-long-chain fatty aldehyde + coenzyme A + NADP+ (EC 1.2.1; RXN-1021)
   no enzyme is linked to this step in the database
2. a very-long-chain fatty aldehyde => an alkane + carbon monoxide (EC 4.1.99.5; RXN-1025)
   enzyme: fatty aldehyde decarbonylase, encoded by ORUFI09G11730, ORUFI02G18300, ORUFI10G13590, ORUFI02G25810, ORUFI06G24800, ORUFI04G19990, ORUFI02G38530, ORUFI02G06110
3. an alkane => a secondary alcohol (RXN-1022)
   enzyme: midchain alkane hydroxylase, encoded by ORUFI01G05820, ORUFI03G02760, ORUFI03G02870, ORUFI03G02890, ORUFI08G09390, ORUFI08G09420
4. a secondary alcohol + an oxidized electron carrier => a ketone + a reduced two electron carrier (EC 1.1.99; RXN-1023)
   no enzyme is linked to this step in the database
5. a very-long-chain fatty acyl-CoA + 2 NADPH + 2 H+ => a very-long-chain fatty alcohol + 2 NADP+ + coenzyme A (EC 1.2.1; RXNQT-4192)
   no enzyme is linked to this step in the database
6. a very-long-chain fatty alcohol + a long-chain fatty acyl-CoA => a wax ester + coenzyme A (EC 2.3.1.75; RXNQT-4193)
   no enzyme is linked to this step in the database

Genes (14): ORUFI09G11730, ORUFI02G18300, ORUFI10G13590, ORUFI02G25810, ORUFI06G24800, ORUFI04G19990, ORUFI02G38530, ORUFI02G06110, ORUFI01G05820, ORUFI03G02760, ORUFI03G02870, ORUFI03G02890, ORUFI08G09390, ORUFI08G09420

Identifier: PWY-282
Pathway class: Epidermal Structures; Fatty Acid and Lipid Biosynthesis
Linked pathways: a very-long-chain fatty acyl-CoA -> very long chain fatty acid biosynthesis I
Evidence in the reference record: experimental
References: PMID 10330468, 16980563, 18621978, 17905869

Summary (from the reference record of this pathway):
Above-ground epidermal surfaces of vascular plants are covered by a lipophilic layer known as the cuticle. Plant cuticles are composed of cutin (cutin biosynthesis) and cuticular wax. The major components of cuticular wax are very long chain fatty acids (chain length is greater than 18 carbon) and very long chain fatty acid derived aldehydes, alkanes, secondary alcohols, ketones, primary alcohols, and wax esters. The composition of cuticular wax varies among species and even within species in different tissues and at different developmental stages.
